Organism: Solirubrobacter pauli. Proteins placed by automatic annotation (unreviewed entries).

Member: beta-ketoacyl-[acyl-carrier-protein] synthase III (EC 2.3.1.180). Genes: C8N24_3359 (A0A660LJZ9)
  malonyl-[ACP] + acetyl-CoA + H(+) = 3-oxobutanoyl-[ACP] + CO2 + CoA [RHEA:12080]
Other members. Genes: acpP (C8N24_5960, A0A660L1X3), acpP (C8N24_3361, A0A660LHT8)

Pathway: fatty acid biosynthesis (lipid metabolism) in Solirubrobacter pauli.
